Organism: Choanephora cucurbitarum. Proteins placed by automatic annotation (unreviewed entries).

Sub-pathway: acetoacetate and fumarate from L-phenylalanine
Step 2 of 6: tyrosine transaminase (EC 2.6.1.5); aromatic-amino-acid transaminase (EC 2.6.1.57). Genes: Tat (A0J61_03335, A0A1C7NIJ6)
  L-tyrosine + 2-oxoglutarate = 3-(4-hydroxyphenyl)pyruvate + L-glutamate [RHEA:15093]
Step 6 of 6: fumarylacetoacetase (EC 3.7.1.2). Genes: Fah (A0J61_08907, A0A1C7N1Q5)
  4-fumarylacetoacetate + H2O = acetoacetate + fumarate + H(+) [RHEA:10244]

Not placed at a step:
Other members. Genes: A0J61_07378 (A0A1C7N5Z6), PAH (A0J61_04148, A0A1C7NFF5), HPD (A0J61_02905, A0A1C7NIV9), hgo (A0J61_02069, A0A1C7NL89)

Pathway: L-phenylalanine degradation (amino-acid degradation) in Choanephora cucurbitarum.
